Organism: Mycolicibacterium peregrinum. Proteins placed by automatic annotation (unreviewed entries).

Sub-pathway: L-valine from pyruvate
Step 1 of 4: acetolactate synthase (EC 2.2.1.6). Genes: ilvN (EJD98_09080, A0A1A0W5W6), EJD98_09085 (A0A1X2ANZ5), EJD98_30875 (A0A4Z0HKL0), EJD98_23865 (A0A4Z0HN42), EJD98_04400 (A0A4Z0HVQ8), EJD98_08010 (A0A4Z0HZJ2)
  2 pyruvate + H(+) = (2S)-2-acetolactate + CO2 [RHEA:25249]
Step 2 of 4: ketol-acid reductoisomerase (NADP(+)) (EC 1.1.1.86); ketol-acid reductoisomerase [NAD(P)(+)] (EC 1.1.1.383). Genes: ilvC (EJD98_09075, A0A1X2ANX7)
  (2R)-2,3-dihydroxy-3-methylbutanoate + NADP(+) = (2S)-2-acetolactate + NADPH + H(+) [RHEA:22068]
  (2R,3R)-2,3-dihydroxy-3-methylpentanoate + NADP(+) = (S)-2-ethyl-2-hydroxy-3-oxobutanoate + NADPH + H(+) [RHEA:13493]
Step 3 of 4: dihydroxy-acid dehydratase (EC 4.2.1.9). Genes: ilvD (EJD98_01195, A0A1X2AJE5)
  (2R)-2,3-dihydroxy-3-methylbutanoate = 3-methyl-2-oxobutanoate + H2O [RHEA:24809]
  (2R,3R)-2,3-dihydroxy-3-methylpentanoate = (S)-3-methyl-2-oxopentanoate + H2O [RHEA:27694]
Step 4 of 4: branched-chain-amino-acid transaminase (EC 2.6.1.42). Genes: EJD98_18340 (A0A1X2B0P0)
  L-isoleucine + 2-oxoglutarate = (S)-3-methyl-2-oxopentanoate + L-glutamate [RHEA:24801]
  L-leucine + 2-oxoglutarate = 4-methyl-2-oxopentanoate + L-glutamate [RHEA:18321]
  L-valine + 2-oxoglutarate = 3-methyl-2-oxobutanoate + L-glutamate [RHEA:24813]

Pathway: L-valine biosynthesis (amino-acid biosynthesis) in Mycolicibacterium peregrinum.
